FMN biosynthesis in Melghiribacillus thermohalophilus

Class: Cofactor biosynthesis. Proteins placed by automatic annotation (unreviewed entries).

Sub-pathway: FMN from riboflavin (ATP route)
Step 1 of 1: riboflavin kinase (EC 2.7.1.26); FAD synthase (EC 2.7.7.2). Genes: EDD68_10177 (A0A4R3NBB5)
  riboflavin + ATP = FMN + ADP + H(+) [RHEA:14357]
  FMN + ATP + H(+) = FAD + diphosphate [RHEA:17237]
